A KEGG organism pathway
Organism: Acromyrmex echinatior (Panamanian leafcutter ant) (Eukaryotes > Animals > Insects > Hymenoptera)
Derived from the reference map by orthology, which does not show that the pathway is active here.

[Reactions]
  3-Methyl-2-oxobutanoic acid => L-Valine. L-Valine + 2-Oxoglutarate <=> 3-Methyl-2-oxobutanoic acid + L-Glutamate (R01214, EC 2.6.1.42). Catalysed by branched-chain amino acid aminotransferase: Bcat (105147259).
  (S)-3-Methyl-2-oxopentanoic acid => L-Isoleucine. L-Isoleucine + 2-Oxoglutarate <=> (S)-3-Methyl-2-oxopentanoic acid + L-Glutamate (R02199, EC 2.6.1.42). Catalysed by branched-chain amino acid aminotransferase: Bcat.
  L-Threonine => 2-Oxobutanoate. L-Threonine <=> 2-Oxobutanoate + Ammonia (R00996, EC 4.3.1.19). Catalysed by threonine dehydratase: 105151646, 105151647, 105151649.
  L-Leucine <=> 4-Methyl-2-oxopentanoate. L-Leucine + 2-Oxoglutarate <=> 4-Methyl-2-oxopentanoate + L-Glutamate (R01090, EC 2.6.1.42). Catalysed by branched-chain amino acid aminotransferase: Bcat.

[Compounds on the reference map, across all species]
Pyruvate; Acetyl-CoA; 2-Oxobutanoate; L-Leucine; 3-Methyl-2-oxobutanoic acid; L-Valine; L-Threonine; 4-Methyl-2-oxopentanoate; L-Isoleucine; (S)-3-Methyl-2-oxopentanoic acid; 2-Methylmaleate; alpha-Isopropylmalate; (R)-2-Methylmalate; 2-Isopropylmaleate; 3-Hydroxy-3-methyl-2-oxobutanoic acid; (2S)-2-Isopropyl-3-oxosuccinate; (R)-2,3-Dihydroxy-3-methylbutanoate; (2R,3S)-3-Isopropylmalate; (S)-2-Aceto-2-hydroxybutanoate; (R)-2,3-Dihydroxy-3-methylpentanoate; (S)-2-Acetolactate; D-erythro-3-Methylmalate; (R)-3-Hydroxy-3-methyl-2-oxopentanoate

Name of this pathway: Valine, leucine and isoleucine biosynthesis - Acromyrmex echinatior (Panamanian leafcutter ant)
KEGG pathway aec00290
Class: Metabolism > Amino acid metabolism

[Related pathways]
  Glycine, serine and threonine metabolism; Valine, leucine and isoleucine degradation; Pyruvate metabolism
